699240.12 (emmamglass/PATHGENN): Pantothenate and CoA biosynthesis
Organism: Candidatus Lachnocurva vaginae
9 reactions and 6 genes.
The model file names no subsystems; reactions are grouped by the subsystem or pathway that their identifiers have in BiGG, VMH, KEGG or MetaCyc, so a group may be only a fragment of its pathway.
The model names genes by KEGG entries, such as sdq:SDSE167_0876. These are probably homologs, not this organism's own genes.

1. (R)-Pantoate:NADP+ 2-oxidoreductase (rxn37906_c), EC 1.1.1.169
   Pantoate + NADP <-> 2-Dehydropantoate + NADPH + H+  (cytosol)
   Genes: sdq:SDSE167_0876 or sdz:Asd1617_00381

2. CoA:apo-[acyl-carrier-protein] pantetheinephosphotransferase (rxn06023_c), EC 2.7.8.-, 2.7.8.7
   apo-ACP + CoA <-> ACP + Adenosine 3-5-bisphosphate  (cytosol)
   Genes: bhu:bhn_I0974

3. ATP:pantothenate 4'-phosphotransferase (rxn03047_c), EC 2.7.1.33
   N-Pantothenoylcysteine + ATP <-> (R)-4'-Phosphopantothenoyl-L-cysteine + ADP + H+  (cytosol)
   Genes: rum:CK1_06180

4. N-((R)-Pantothenoyl)-L-cysteine carboxy-lyase (rxn02129_c), EC 4.1.1.30
   N-Pantothenoylcysteine + H+ -> CO2 + Pantetheine  (cytosol)

5. ATP:pantothenate 4'-phosphotransferase (rxn02128_c), EC 2.7.1.33, 2.7.1.34
   Pantetheine + ATP <-> Phosphopantetheine + ADP + H+  (cytosol)
   Genes: rum:CK1_06180

6. Pantetheine-Phosphate Adenylyltransferase (rxn32643_c), EC 2.7.7.3
   Phosphopantetheine + ATP -> PPi + Dephospho-CoA  (cytosol)
   Genes: rix:RO1_13990

7. Dephospho-Coa Kinase (rxn33067_c), EC 2.7.1.24
   Dephospho-CoA + ATP -> ADP + CoA + H+  (cytosol)
   Genes: cls:CXIVA_20550

8. ATP:pantothenate 4-phosphotransferase (R03018_c)
   H2O [cytosol] + ATP [cytosol] + PAN [extracellular] -> ADP [cytosol] + Phosphate [cytosol] + H+ [cytosol] + PAN [cytosol]

9. ATP:pantothenate 4'-phosphotransferase (rxn12510_c), EC 2.7.1.33
   PAN + ATP <-> 4-phosphopantothenate + ADP + H+  (cytosol)
   Genes: rum:CK1_06180

Genes: cls:CXIVA_20550, rix:RO1_13990, sdq:SDSE167_0876, sdz:Asd1617_00381, bhu:bhn_I0974, rum:CK1_06180